Pathway: Lysosome - Streptomyces drozdowiczii
KEGG pathway sdrz04142
Organism: Streptomyces drozdowiczii (Prokaryotes > Bacteria > Actinomycetota > Streptomyces)
Derived from the reference map by orthology, which does not show that the pathway is active here.
Class: Cellular Processes > Transport and catabolism

[Genes]
- NEH16_29890: RICIN domain-containing protein [K01201; EC 3.2.1.45]
- NEH16_23055: alpha-L-fucosidase [K01206; EC 3.2.1.51]
- NEH16_04750: beta-N-acetylhexosaminidase [K12373; EC 3.2.1.52]
- NEH16_04995: beta-N-acetylhexosaminidase [K12373; EC 3.2.1.52]
- NEH16_10290: family 20 glycosylhydrolase [K12373; EC 3.2.1.52]
- NEH16_11950: family 20 glycosylhydrolase [K12373; EC 3.2.1.52]
- NEH16_19895: beta-N-acetylhexosaminidase [K12373; EC 3.2.1.52]
- NEH16_20715: beta-N-acetylhexosaminidase [K12373; EC 3.2.1.52]
- NEH16_19225: glycoside hydrolase family 2 protein [K01192; EC 3.2.1.25]
- NEH16_01450: beta-N-acetylglucosaminidase domain-containing protein [K01197; EC 3.2.1.35]
- NEH16_21190: beta-N-acetylglucosaminidase domain-containing protein [K01197; EC 3.2.1.35]
- NEH16_04410: formylglycine-generating enzyme family protein [K13444; EC 1.8.3.7]
- NEH16_06610: formylglycine-generating enzyme family protein [K13444; EC 1.8.3.7]
- NEH16_32005: formylglycine-generating enzyme family protein [K13444; EC 1.8.3.7]
